Organism: Lactuca sativa
Source: LettuceCyc enzyme list, placed on PMN pathways by enzyme name (computationally predicted pathway/genome database)

Steps:
1. 2 glutathione + an oxidized glutaredoxin => glutathione disulfide + a reduced glutaredoxin (EC 1.8.4; spontaneous)
2. a protein with a disulfide bond + a reduced glutaredoxin => a protein with reduced L-cysteine residues + an oxidized glutaredoxin (EC 1.8.4)
   enzyme: glutaredoxin, encoded by LSAT_1_V5_GN_4_27261, LSAT_1_V5_GN_5_189541, LSAT_1_V5_GN_5_189020, LSAT_1_V5_GN_5_189141, LSAT_1_V5_GN_6_34821, LSAT_1_V5_GN_1_115140, LSAT_1_V5_GN_4_27280, LSAT_1_V5_GN_2_106200

Genes (8): LSAT_1_V5_GN_4_27261, LSAT_1_V5_GN_5_189541, LSAT_1_V5_GN_5_189020, LSAT_1_V5_GN_5_189141, LSAT_1_V5_GN_6_34821, LSAT_1_V5_GN_1_115140, LSAT_1_V5_GN_4_27280, LSAT_1_V5_GN_2_106200

Pathway name: glutathione-glutaredoxin redox reactions

Identifier: GLUT-REDOX-PWY
Pathway class: Reductant Biosynthesis
Evidence in the reference record: experimental

Summary (from the reference record of this pathway):
General background Thiols play several major roles in the cell; they help maintain the redox balance, keep a reduced environment, fight reactive oxygen and nitrogen species, and they are involved in the detoxification of many other toxins and stress-inducing factors (see glutathione-mediated detoxification ). In most organisms, the major thiol is the tripeptide glutathione (γ-Glu-Cys-Gly, known as GSH). Most of the glutathione pool is kept in its reduced form. For example, in E. coli, the ratio of reduced to oxidized glutathione is 200:1[PMID 11544348]. The functionality of GSH largely depends on its being in a reduced form. About this pathway Oxidative damage to proteins often results in the formation of mixed disulfides within the polypetides. A primary defense against this damage is mediated by the action of GSH-dependent thiol-disulfide oxidoreductases, also called thioltransferases and best known as glutaredoxins (Grx). These proteins reduce the protein disulfide groups back to their native form [PMID 9571241]. Functional glutaredoxins have been identified in poplar. In vitro assays have confirmed the ability of at least one poplar Grx to can transfer electrons to selected enzymes [PMID 12626113] and GSH and glutathione reductase are added to these reactions to maintain a pool of reduced glutaredoxin [PMID 14675753]. The glutaredoxins, which are oxidized during this process, are reduced back to active form with electrons that are donated by reduced GSH molecules. In this reaction, two molecules of the reduced form GSH are oxidized, condensing into the single molecule glutathione disulfide. The disulfide is reduced back into two individual GSH molecules by the action of the enzyme glutathione reductase. Protein structure determination experiments provide evidence that poplar Grx binds to GSH [PMID 12777768, 17460036]. Another redox cycle involving glutathione, which is found in eukaryotic organisms, is described in glutathione-peroxide redox reactions.
